Organism: Arabidopsis thaliana
Source: MapMan bin assignment (PLAZA 5.0)

Genes assigned to this bin (1):
- AT4G33945 (ARM repeat superfamily protein)

MapMan bin: Cell cycle organisation > DNA replication > telomere replication > telomerase ribonucleoprotein complex > associated TERT:POT-interacting component ARM
Identifier: 13.2.5.1.3
Parent bin: Cell cycle organisation > DNA replication > telomere replication > telomerase ribonucleoprotein complex
